Protein modification > targeting peptide maturation > endomembrane system > gamma secretase complex > component APH1
Saccharum spontaneum, MapMan bin assignment (PLAZA 5.0)

Identifier: 18.11.1.5.4
Parent bin: Protein modification > targeting peptide maturation > endomembrane system > gamma secretase complex

Genes assigned to this bin (2):
- Sspon.04G0026480-1B
- Sspon.04G0026480-2D
